Pathway: Terpenoid backbone biosynthesis - Picrophilus oshimae
KEGG pathway pto00900
Organism: Picrophilus oshimae (Prokaryotes > Archaea > Thermoplasmatota > Picrophilus)
Derived from the reference map by orthology, which does not show that the pathway is active here.
Class: Metabolism > Metabolism of terpenoids and polyketides

Terpenoids, also known as isoprenoids, are a large class of natural products consisting of isoprene (C5) units. There are two biosynthetic pathways, the mevalonate pathway and the non-mevalonate pathway or the MEP/DOXP pathway, for the terpenoid building blocks: isopentenyl diphosphate (IPP) and dimethylallyl diphosphate (DMAPP). The action of prenyltransferases then generates higher-order building blocks: geranyl diphosphate (GPP), farsenyl diphosphate (FPP), and geranylgeranyl diphosphate (GGPP), which are the precursors of monoterpenoids (C10), sesquiterpenoids (C15), and diterpenoids (C20), respectively. Condensation of these building blocks gives rise to the precursors of sterols (C30) and carotenoids (C40). The MEP/DOXP pathway is absent in higher animals and fungi, but in green plants the MEP/DOXP and mevalonate pathways co-exist in separate cellular compartments. The MEP/DOXP pathway, operating in the plastids, is responsible for the formation of essential oil monoterpenes and linalyl acetate, some sesquiterpenes, diterpenes, and carotenoids and phytol. The mevalonate pathway, operating in the cytosol, gives rise to triterpenes, sterols, and most sesquiterpenes.

C5 isoprenoid biosynthesis, mevalonate pathway, archaea (module M00849, complete in this genome)
1. Acetyl-CoA <=> Acetoacetyl-CoA. 2 Acetyl-CoA <=> CoA + Acetoacetyl-CoA (R00238, EC 2.3.1.9). Catalysed by acetyl-CoA C-acetyltransferase: PTO1188, PTO1505, PTO0383.
2. Acetoacetyl-CoA + Acetyl-CoA => (S)-3-Hydroxy-3-methylglutaryl-CoA. (S)-3-Hydroxy-3-methylglutaryl-CoA + CoA <=> Acetyl-CoA + H2O + Acetoacetyl-CoA (R01978, EC 2.3.3.10). Catalysed by hydroxymethylglutaryl-CoA synthase: PTO0384.
3. (S)-3-Hydroxy-3-methylglutaryl-CoA <=> (R)-Mevalonate. (R)-Mevalonate + CoA + 2 NAD+ <=> (S)-3-Hydroxy-3-methylglutaryl-CoA + 2 NADH + 2 H+ (R02081, EC 1.1.1.88). Catalysed by hydroxymethylglutaryl-CoA reductase: PTO1143.
4. (R)-Mevalonate => (R)-5-Phosphomevalonate. Reaction R02245. No gene is listed for this step.
5. (R)-5-Phosphomevalonate => trans-Anhydromevalonate 5-phosphate. Reaction R12894. No gene is listed for this step.
6. trans-Anhydromevalonate 5-phosphate => Isopentenyl phosphate. trans-Anhydromevalonate 5-phosphate <=> Isopentenyl phosphate + CO2 (R12895, EC 4.1.1.126). Catalysed by flavin prenyltransferase: PTO0191.
7. From the product of step 3: (R)-Mevalonate => (R)-Mevalonate 3-phosphate. (R)-Mevalonate + ATP <=> (R)-Mevalonate 3-phosphate + ADP (R10779, EC 2.7.1.185). Catalysed by mevalonate-3-kinase: PTO1356.
8. (R)-Mevalonate 3-phosphate => (R)-Mevalonate 3,5-bisphosphate. (R)-Mevalonate 3-phosphate + ATP <=> (R)-Mevalonate 3,5-bisphosphate + ADP (R10780, EC 2.7.1.186). Catalysed by mevalonate-3-phosphate-5-kinase: PTO0479.
9. (R)-Mevalonate 3,5-bisphosphate => Isopentenyl phosphate. (R)-Mevalonate 3,5-bisphosphate <=> Isopentenyl phosphate + CO2 + Orthophosphate (R10781, EC 4.1.1.110). Catalysed by bisphosphomevalonate decarboxylase: PTO0478.
10. Isopentenyl phosphate => Isopentenyl diphosphate. ATP + Isopentenyl phosphate <=> ADP + Isopentenyl diphosphate (R10093, EC 2.7.4.26). Catalysed by isopentenyl phosphate kinase: PTO0497.
11. Isopentenyl diphosphate <=> Dimethylallyl diphosphate (R01123, EC 5.3.3.2). Catalysed by isopentenyl-diphosphate Delta-isomerase: PTO0496.

C10-C20 isoprenoid biosynthesis, bacteria (module M00364, complete in this genome)
1. Dimethylallyl diphosphate + Isopentenyl diphosphate => Geranyl diphosphate. Dimethylallyl diphosphate + Isopentenyl diphosphate <=> Diphosphate + Geranyl diphosphate (R01658, EC 2.5.1.1). Catalysed by geranylgeranyl diphosphate synthase, type I: PTO0848.
2. Geranyl diphosphate + Isopentenyl diphosphate => trans,trans-Farnesyl diphosphate. Geranyl diphosphate + Isopentenyl diphosphate <=> Diphosphate + trans,trans-Farnesyl diphosphate (R02003, EC 2.5.1.10). Catalysed by geranylgeranyl diphosphate synthase, type I: PTO0848.
3. trans,trans-Farnesyl diphosphate + Isopentenyl diphosphate => Geranylgeranyl diphosphate. trans,trans-Farnesyl diphosphate + Isopentenyl diphosphate <=> Diphosphate + Geranylgeranyl diphosphate (R02061, EC 2.5.1.29). Catalysed by geranylgeranyl diphosphate synthase, type I: PTO0848.

Further reactions
  trans,trans-Farnesyl diphosphate => all-trans-Octaprenyl diphosphate. trans,trans-Farnesyl diphosphate + 5 Isopentenyl diphosphate <=> all-trans-Octaprenyl diphosphate + 5 Diphosphate (R09248, EC 2.5.1.90). Catalysed by octaprenyl-diphosphate synthase: PTO1199.
  Geranylgeranyl diphosphate => tritrans,heptacis-Undecaprenyl diphosphate. Geranylgeranyl diphosphate + 7 Isopentenyl diphosphate <=> 7 Diphosphate + tritrans,heptacis-Undecaprenyl diphosphate (R09730, EC 2.5.1.89). Catalysed by tritrans,polycis-undecaprenyl-diphosphate synthase [geranylgeranyl-diphosphate specific]: PTO1378.

Compounds on the reference map, across all species
Pyruvate; Acetyl-CoA; D-Glyceraldehyde 3-phosphate; Isopentenyl diphosphate; Dimethylallyl diphosphate; Acetoacetyl-CoA; Geranyl diphosphate; Geranylgeranyl diphosphate; (S)-3-Hydroxy-3-methylglutaryl-CoA; (R)-Mevalonate; trans,trans-Farnesyl diphosphate; (R)-5-Phosphomevalonate; (2E,6E)-Farnesol; (R)-5-Diphosphomevalonate; all-trans-Hexaprenyl diphosphate; cis-1,4-Polyisoprene; 2-trans,6-trans-Farnesal; all-trans-Nonaprenyl diphosphate; all-trans-Octaprenyl diphosphate; all-trans-Heptaprenyl diphosphate; Protein C-terminal S-farnesyl-L-cysteine; di-trans,poly-cis-Undecaprenyl diphosphate; Protein C-terminal S-farnesyl-L-cysteine methyl ester; Phytyl diphosphate; ditrans,polycis-Polyprenyl diphosphate; Polyprenol; 2-C-Methyl-D-erythritol 4-phosphate; 4-(Cytidine 5'-diphospho)-2-C-methyl-D-erythritol; 2-Phospho-4-(cytidine 5'-diphospho)-2-C-methyl-D-erythritol; 1-Deoxy-D-xylulose 5-phosphate; 2-C-Methyl-D-erythritol 2,4-cyclodiphosphate; 1-Hydroxy-2-methyl-2-butenyl 4-diphosphate; Isoprene; 2-cis,6-trans-Farnesyl diphosphate; all-trans-Decaprenyl diphosphate; trans,octacis-Decaprenyl diphosphate; Farnesylcysteine; 2-cis,6-cis-Farnesyl diphosphate; tritrans,heptacis-Undecaprenyl diphosphate; trans,polycis-Polyprenyl diphosphate; S-Farnesyl protein; trans,trans-Farnesyl phosphate; Isopentenyl phosphate; (R)-Mevalonate 3-phosphate; (R)-Mevalonate 3,5-bisphosphate; trans-Anhydromevalonate 5-phosphate

Modules complete in this genome
  C10-C20 isoprenoid biosynthesis, bacteria (M00364)
  C10-C20 isoprenoid biosynthesis, archaea (M00365)
  C5 isoprenoid biosynthesis, mevalonate pathway, archaea (M00849)

Related pathways
  Glycolysis / Gluconeogenesis; Ubiquinone and other terpenoid-quinone biosynthesis; Cysteine and methionine metabolism; Carotenoid biosynthesis
